# Secondary metabolism > terpenoids > carotenoid biosynthesis > apocarotenoids > class-CCD1 carotenoid cleavage dioxygenase

Organism: Malus domestica
Source: MapMan bin assignment (PLAZA 5.0)

Genes assigned to this bin (2):
- MD02G1309700
- MD07G1011500

Identifier: 9.1.6.3.1
Parent bin: Secondary metabolism > terpenoids > carotenoid biosynthesis > apocarotenoids
